Organism: Cyanidioschyzon merolae
Source: MapMan bin assignment (Mercator4 X4, Ensembl Plants 39)

Genes assigned to this bin (1):
- CYME_CMC106C (probable eukaryotic translation initiation factor eIF-3 subunit K)

MapMan bin: Protein biosynthesis > translation initiation > pre-initiation complex (PIC) > eIF3 mRNA-to-PIC binding complex > eIF3k component
Identifier: 17.3.1.6.11
Parent bin: Protein biosynthesis > translation initiation > pre-initiation complex (PIC) > eIF3 mRNA-to-PIC binding complex
